MapMan bin: Protein translocation > mitochondrion > outer mitochondrion membrane TOM translocation system > component Tom40
Species: Sequoiadendron giganteum
Database: MapMan bin assignment (PLAZA 5.0)
Identifier: 23.2.1.6
Parent bin: Protein translocation > mitochondrion > outer mitochondrion membrane TOM translocation system

Genes assigned to this bin (1):
- SEGI_13312
